Organism: Candidatus Venteria ishoeyi. Proteins placed by automatic annotation (unreviewed entries).

Member: dTDP-4-dehydrorhamnose reductase (EC 1.1.1.133). Genes: rmlD (MBHS_03642, A0A1H6FCG6)
  dTDP-beta-L-rhamnose + NADP(+) = dTDP-4-dehydro-beta-L-rhamnose + NADPH + H(+) [RHEA:21796]

Pathway: LPS O-antigen biosynthesis (bacterial outer membrane biogenesis) in Candidatus Venteria ishoeyi.
